Drug metabolism - other enzymes in unclassified Prevotella (metagenomic species pangenome msp_1350)
Subsystem of Gut microbiome atlas model msp_1350, a genome-scale metabolic model of unclassified Prevotella (metagenomic species pangenome msp_1350). It holds 9 reactions.
The model file names no subsystems; reactions are grouped by the subsystem or pathway that their identifiers have in BiGG, VMH, KEGG or MetaCyc, so a group may be only a fragment of its pathway.

- NH3 + Doxifluridine → H2O + H+ + 5'-Deoxy-5-fluorocytidine in the cytosol. 5'-deoxy-5-fluorocytidine aminohydrolase (EC 3.5.4.5), no gene assigned.
- Ribose 1-phosphate + 5-FU ⇌ Phosphate + H+ + 5-Fluorouridine in the cytosol. 5-fluorouridine:phosphate alpha-D-ribosyltransferase (EC 2.4.2.3), no gene assigned.
- ATP + 5-Fluorouridine ⇌ ADP + 5-Fluorouridine monophosphate in the cytosol. ATP:5-fluorouridine 5'-phosphotransferase (EC 2.7.1.48), no gene assigned.
- PRPP + 5-FU → PPi + 5-Fluorouridine monophosphate in the cytosol. 5-fluorouridine monophosphate:diphosphate (EC 2.4.2.10), no gene assigned.
- PRPP + Mercaptopurine ⇌ PPi + 6-Thioinosine 5'-monophosphate in the cytosol. 6-thioinosine 5'-monophosphate:diphosphate (EC 2.4.2.8), no gene assigned.
- PRPP + 6-Methylmercaptopurine → PPi + 6-Methylthioinosine-5'-monophosphate in the cytosol. 6-methylthiopurine 5'-monophosphate ribonucleotide:diphosphate (EC 2.4.2.8), no gene assigned.
- PRPP + Thioguanine ⇌ PPi + 6-Thioguanosine monophosphate in the cytosol. 6-thioguanosine monophosphate:diphosphate (EC 2.4.2.8), no gene assigned.
- PPi + AMP + L-Glutamate + H+ + 6-Thioguanosine monophosphate → H2O + ATP + L-Glutamine + 6-Thioxanthine 5'-monophosphate in the cytosol. 6-thioxanthine 5'-monophosphate:L-glutamine amido-ligase (EC 6.3.5.2), no gene assigned.
- H2O + SN-38G → Glucuronate + SN-38 in the cytosol. SN38 glucuronide glucuronosohydrolase (EC 3.2.1.31), no gene assigned.